Organism: Chara braunii
Source: MapMan bin assignment (PLAZA 5.0)

Modification and degradation (2):
CBR_g45492 CBR_g7986

MapMan bin: Cell wall organisation > hemicellulose > xylan
Identifier: 21.2.2
Parent bin: Cell wall organisation > hemicellulose
Child terms with annotated genes: Cell wall organisation > hemicellulose > xylan > modification and degradation (2)
